Gut microbiome atlas model msp_1640: Nitrotoluene degradation
Organism: unclassified Bacteroidales [Alistipes] sp. CAG:831 (metagenomic species pangenome msp_1640)
3 reactions.
The model file names no subsystems; reactions are grouped by the subsystem or pathway that their identifiers have in BiGG, VMH, KEGG or MetaCyc, so a group may be only a fragment of its pathway.

1. rxn07804, EC 1.-.-.-
   2 NADPH + 2 H+ + Trinitrotoluene → H2O + 2 NADP + 4-Hydroxylamino-2,6-dinitrotoluene  (cytosol)

2. rxn07807, EC 1.-.-.-
   2 NADH + 2 H+ + Trinitrotoluene → H2O + 2 NAD + 4-Hydroxylamino-2,6-dinitrotoluene  (cytosol)

3. rxn07832, EC 1.-.-.-
   2 NADH + 2 H+ + Trinitrotoluene ⇌ H2O + 2 NAD + 2-Hydroxylamino-4,6-dinitrotoluene  (cytosol)